L-arabinan degradation in Sphingomonas desiccabilis

Class: Glycan metabolism. Proteins placed by automatic annotation (unreviewed entries).

Other members. Genes: EO081_00100 (A0A4Q2IUS5)
